Pathway: Mycolic acid biosynthesis - Hydrogenimonas thermophila
KEGG pathway htm00074
Organism: Hydrogenimonas thermophila (Prokaryotes > Bacteria > Campylobacterota > Hydrogenimonas)
Derived from the reference map by orthology, which does not show that the pathway is active here.
Class: Metabolism > Lipid metabolism

Reactions:
Malonyl-CoA + Acyl-carrier protein => Malonyl-[acyl-carrier protein]. Malonyl-CoA + Acyl-carrier protein <=> CoA + Malonyl-[acyl-carrier protein] (R01626, EC 2.3.1.39). Catalysed by [acyl-carrier-protein] S-malonyltransferase: fabD (RZR91_04775).
Apo-[acyl-carrier protein] => Acyl-carrier protein. CoA + Apo-[acyl-carrier protein] <=> Adenosine 3',5'-bisphosphate + Acyl-carrier protein (R01625, EC 2.7.8.7). Catalysed by holo-[acyl-carrier protein] synthase: acpS (RZR91_07020).

Other genes on the map:
acpP (RZR91_01675): acyl carrier protein [K02078]
RZR91_10915: phosphopantetheine-binding protein [K02078]
RZR91_10945: phosphopantetheine-binding protein [K02078]
RZR91_10985: acyl carrier protein [K02078]
RZR91_11025: phosphopantetheine-binding protein [K02078]
